Organism: Rahnella woolbedingensis. Proteins placed by automatic annotation (unreviewed entries).

Sub-pathway: D-xylulose 5-phosphate from L-arabinose (bacterial route)
Step 1 of 3: L-arabinose isomerase (EC 5.3.1.4). Genes: araA (D6C13_11915, A0A419N8R9)
  beta-L-arabinopyranose = L-ribulose [RHEA:14821]
Step 2 of 3: ribulokinase (EC 2.7.1.16). Genes: araB (D6C13_11910, A0A419N8P2)
  L-ribulose + ATP = L-ribulose 5-phosphate + ADP + H(+) [RHEA:22072]
  D-ribulose + ATP = D-ribulose 5-phosphate + ADP + H(+) [RHEA:17601]

Pathway: L-arabinose degradation via L-ribulose (carbohydrate degradation) in Rahnella woolbedingensis.
